Organism: Echinostoma caproni. Proteins placed by automatic annotation (unreviewed entries).

Other members. Genes: ECPE_LOCUS15790 (A0A183B9A5)

Pathway: tetrahydrobiopterin biosynthesis (cofactor biosynthesis) in Echinostoma caproni.
